Protein biosynthesis > ribosome biogenesis > small ribosomal subunit (SSU) > SSU proteome > component RPS9
Tarenaya hassleriana, MapMan bin assignment (PLAZA 5.0)

Identifier: 17.1.3.1.10
Parent bin: Protein biosynthesis > ribosome biogenesis > small ribosomal subunit (SSU) > SSU proteome

Genes assigned to this bin (5):
THA.LOC104821032, THA.LOC104802421, THA.LOC104822362, THA.LOC104823912, THA.LOC104817639
